# Dxo
Organism: Rattus norvegicus (translated from human by orthology)
Identifier: Q6MG77
Protein name: Decapping and exoribonuclease protein

Regulation collected from pathway and interaction resources:
- Binding partners, no direction known: A0A8I6A9D5 [HPRD, SPIKE; PMID 15231747]; A6I4B2 [HPRD, SPIKE; PMID 15231747, 16189514]; A6K799 [HPRD, SPIKE; PMID 15231747, 16189514]; Exosc4 [HPRD, SPIKE; PMID 15231747, 16189514]; Flot2 [HPRD, SPIKE; PMID 14667819, 16189514]; Upf1 [HPRD, SPIKE; PMID 15231747]